Organism: Oryza sativa Japonica Group
Source: MapMan bin assignment (MapMan store resource 541)

Genes assigned to this bin (4):
LOC107277478 LOC4324249 LOC4328051 LOC4328052

MapMan bin: Solute transport > carrier-mediated transport > MFS superfamily > nitrate transporter (NRT2)
Identifier: 24.2.2.10
Parent bin: Solute transport > carrier-mediated transport > MFS superfamily
